Propanoate metabolism - Leisingera methylohalidivorans
KEGG pathway lmd00640
Organism: Leisingera methylohalidivorans (Prokaryotes > Bacteria > Alphaproteobacteria > Leisingera)
Genes are placed on KEGG's reference pathway by orthology. The organism may not use every step.
Only part of this genome's gene assignments is listed here.
Class: Metabolism > Carbohydrate metabolism

## Propanoyl-CoA metabolism, propanoyl-CoA => succinyl-CoA (module M00741, complete in this genome)
(1) Propanoyl-CoA => (S)-Methylmalonyl-CoA. ATP + Propanoyl-CoA + HCO3- <=> ADP + Orthophosphate + (S)-Methylmalonyl-CoA (R01859, EC 6.4.1.3). Catalysed by propionyl-CoA carboxylase alpha subunit: METH_06150; propionyl-CoA carboxylase beta subunit: METH_06110.
(2) (S)-Methylmalonyl-CoA <=> (R)-Methylmalonyl-CoA. (R)-Methylmalonyl-CoA <=> (S)-Methylmalonyl-CoA (R02765, EC 5.1.99.1). Catalysed by methylmalonyl-CoA/ethylmalonyl-CoA epimerase: METH_05130.
(3) (R)-Methylmalonyl-CoA <=> Succinyl-CoA (R00833, EC 5.4.99.2). Catalysed by methylmalonyl-CoA mutase: METH_06170.

## Further reactions
  Propenoyl-CoA <=> 3-Hydroxypropionyl-CoA. 3-Hydroxypropionyl-CoA <=> Propenoyl-CoA + H2O (R03045, EC 4.2.1.17). Catalysed by 3-hydroxyacyl-CoA dehydrogenase / enoyl-CoA hydratase / 3-hydroxybutyryl-CoA epimerase: METH_07170.
  3-Oxopropanoate => Acetyl-CoA. 3-Oxopropanoate + CoA + NAD+ <=> Acetyl-CoA + CO2 + NADH + H+ (R00705, EC 1.2.1.18, 1.2.1.27). Catalysed by malonate-semialdehyde dehydrogenase (acetylating) / methylmalonate-semialdehyde dehydrogenase: METH_09100.
  3-Oxopropanoate => Acetyl-CoA. 3-Oxopropanoate + CoA + NADP+ <=> Acetyl-CoA + CO2 + NADPH + H+ (R00706, EC 1.2.1.18). Catalysed by malonate-semialdehyde dehydrogenase (acetylating) / methylmalonate-semialdehyde dehydrogenase: METH_09100.
  (Z)-But-2-ene-1,2,3-tricarboxylate <=> (2S,3R)-3-Hydroxybutane-1,2,3-tricarboxylate. (2S,3R)-3-Hydroxybutane-1,2,3-tricarboxylate <=> (Z)-But-2-ene-1,2,3-tricarboxylate + H2O (R04425, EC 4.2.1.99). Catalysed by aconitate hydratase A / 2-methylisocitrate dehydratase: METH_08010.
  Propanoyl-CoA <=> Propionyladenylate. Propionyladenylate + CoA <=> AMP + Propanoyl-CoA (R00926, EC 6.2.1.1, 6.2.1.17). Catalysed by acetyl-CoA synthetase: METH_07710, METH_12200, METH_23135; propionyl-CoA synthetase: METH_07095.
  Propionyladenylate <=> Propanoate. ATP + Propanoate <=> Diphosphate + Propionyladenylate (R01354, EC 6.2.1.1, 6.2.1.17). Catalysed by acetyl-CoA synthetase: METH_07710, METH_12200, METH_23135; propionyl-CoA synthetase: METH_07095.
  Propanoyl phosphate <=> Propanoyl-CoA. Propanoyl-CoA + Orthophosphate <=> Propanoyl phosphate + CoA (R00921, EC 2.3.1.8). Catalysed by phosphate acetyltransferase: METH_14910.
  Thiamin diphosphate + 2-Oxobutanoate => 2-(alpha-Hydroxypropyl)thiamine diphosphate. 2-Oxobutanoate + Thiamin diphosphate <=> 2-(alpha-Hydroxypropyl)thiamine diphosphate + CO2 (R10996, EC 1.2.4.4). Catalysed by 2-oxoisovalerate dehydrogenase E1 component subunit alpha: METH_21175; 2-oxoisovalerate dehydrogenase E1 component subunit beta: METH_21170; 2-oxoisovalerate dehydrogenase E1 component: METH_19395, METH_23130.
  2-(alpha-Hydroxypropyl)thiamine diphosphate + Enzyme N6-(lipoyl)lysine <=> Enzyme N6-(S-propyldihydrolipoyl)lysine + Thiamin diphosphate (R10997, EC 1.2.4.4). Catalysed by 2-oxoisovalerate dehydrogenase E1 component subunit alpha: METH_21175; 2-oxoisovalerate dehydrogenase E1 component subunit beta: METH_21170; 2-oxoisovalerate dehydrogenase E1 component: METH_19395, METH_23130.
  Enzyme N6-(S-propyldihydrolipoyl)lysine => Enzyme N6-(dihydrolipoyl)lysine + Propanoyl-CoA. Propanoyl-CoA + Enzyme N6-(dihydrolipoyl)lysine <=> CoA + Enzyme N6-(S-propyldihydrolipoyl)lysine (R10998, EC 2.3.1.168). Catalysed by 2-oxoisovalerate dehydrogenase E2 component (dihydrolipoyl transacylase): METH_21165.
  Enzyme N6-(dihydrolipoyl)lysine => Enzyme N6-(lipoyl)lysine. Enzyme N6-(dihydrolipoyl)lysine + NAD+ <=> Enzyme N6-(lipoyl)lysine + NADH + H+ (R07618, EC 1.8.1.4). Catalysed by dihydrolipoyl dehydrogenase: METH_03255, METH_09160, METH_14605, METH_21160.
  Propanoate <=> Propanoyl-CoA. Acetyl-CoA + Propanoate <=> Acetate + Propanoyl-CoA (R00928, EC 2.8.3.1). Catalysed by propionate CoA-transferase: METH_14335.
  3-Oxopropanoate <=> beta-Alanine. L-Alanine + 3-Oxopropanoate <=> Pyruvate + beta-Alanine (R00907, EC 2.6.1.18). Catalysed by beta-alanine--pyruvate transaminase: METH_04470.
  Acetyl-CoA => Malonyl-CoA. ATP + Acetyl-CoA + HCO3- <=> ADP + Orthophosphate + Malonyl-CoA (R00742, EC 6.4.1.2). Catalysed by acetyl-CoA carboxylase, biotin carboxylase subunit: METH_07465; acetyl-CoA carboxylase carboxyl transferase subunit alpha: METH_02315; acetyl-CoA carboxylase carboxyl transferase subunit beta: METH_18725.
  Malonyl-CoA => Acetyl-CoA. Malonyl-CoA <=> Acetyl-CoA + CO2 (R00233, EC 4.1.1.9). Catalysed by malonyl-CoA decarboxylase: METH_22315.
  (S)-Methylmalonate semialdehyde => Propanoyl-CoA. (S)-Methylmalonate semialdehyde + CoA + NAD+ <=> Propanoyl-CoA + CO2 + NADH + H+ (R00935, EC 1.2.1.27). Catalysed by malonate-semialdehyde dehydrogenase (acetylating) / methylmalonate-semialdehyde dehydrogenase: METH_09100.
  Succinate <=> Succinyl-CoA. ATP + Succinate + CoA <=> ADP + Orthophosphate + Succinyl-CoA (R00405, EC 6.2.1.5). Catalysed by succinyl-CoA synthetase alpha subunit: METH_03280; succinyl-CoA synthetase beta subunit: sucC (METH_03290).
  (S)-Lactate <=> Lactoyl-CoA. Lactoyl-CoA + Propanoate <=> (S)-Lactate + Propanoyl-CoA (R01449, EC 2.8.3.1). Catalysed by propionate CoA-transferase: METH_14335.

## Modules complete in this genome
  Propanoyl-CoA metabolism, propanoyl-CoA => succinyl-CoA (M00741)
